Organism: Rhodovulum adriaticum. Proteins placed by automatic annotation (unreviewed entries).

Sub-pathway: L-ectoine from L-aspartate 4-semialdehyde
Step 1 of 3: diaminobutyrate--2-oxoglutarate transaminase (EC 2.6.1.76). Genes: EV656_11253 (A0A4R2NII6)
  L-2,4-diaminobutanoate + 2-oxoglutarate = L-aspartate 4-semialdehyde + L-glutamate [RHEA:11160]
Step 2 of 3: diaminobutyrate acetyltransferase (EC 2.3.1.178). Genes: ectA (EV656_11252, A0A4V2SKX0)
  L-2,4-diaminobutanoate + acetyl-CoA = (2S)-4-acetamido-2-aminobutanoate + CoA + H(+) [RHEA:16901]
Step 3 of 3: ectoine synthase (EC 4.2.1.108). Genes: ectC (EV656_11254, A0A4R2NIW5)
  (2S)-4-acetamido-2-aminobutanoate = L-ectoine + H2O [RHEA:17281]

Pathway: ectoine biosynthesis (amine and polyamine biosynthesis) in Rhodovulum adriaticum.
